Urea cycle in Drosophila ananassae

Class: Nitrogen metabolism. Proteins placed by automatic annotation (unreviewed entries).

Sub-pathway: (N(omega)-L-arginino)succinate from L-aspartate and L-citrulline
Step 1 of 1: argininosuccinate synthase (EC 6.3.4.5). Genes: Dana\GF16645 (GF16645, B3M0W9)
  L-citrulline + L-aspartate + ATP = 2-(N(omega)-L-arginino)succinate + AMP + diphosphate + H(+) [RHEA:10932]

Sub-pathway: L-ornithine and urea from L-arginine
Step 1 of 1: arginase (EC 3.5.3.1). Genes: Dana\GF21939 (GF21939, B3MYX7)
  L-arginine + H2O = urea + L-ornithine [RHEA:20569]
